Organism: Xenopus tropicalis. Proteins placed by automatic annotation (unreviewed entries).

Other members. Genes: pts (A0A803JKE4)

Pathway: tetrahydrobiopterin biosynthesis (cofactor biosynthesis) in Xenopus tropicalis.
